Gluconeogenesis in Armillaria ostoyae

Class: Carbohydrate biosynthesis. Proteins placed by automatic annotation (unreviewed entries).

Member: triose-phosphate isomerase (EC 5.3.1.1). Genes: ARMOST_09438 (A0A284RBG3)
  D-glyceraldehyde 3-phosphate = dihydroxyacetone phosphate [RHEA:18585]
Member: phosphoenolpyruvate carboxykinase (ATP) (EC 4.1.1.49). Genes: ARMOST_01002 (A0A284QMS9)
  oxaloacetate + ATP = phosphoenolpyruvate + ADP + CO2 [RHEA:18617]
Member: pyruvate carboxylase (EC 6.4.1.1). Genes: ARMOST_07041 (A0A284R4N7)
  hydrogencarbonate + pyruvate + ATP = oxaloacetate + ADP + phosphate + H(+) [RHEA:20844]
